A KEGG organism pathway
Organism: Sphingomonas morindae (Prokaryotes > Bacteria > Alphaproteobacteria > Sphingomonas)
Projected from a reference pathway through KEGG orthologs, so not all of it need apply to this organism.
Only part of this genome's gene assignments is listed here.

Reaction sequence 1
1) Oxaloacetate + Acetyl-CoA <=> Citrate. Citrate + CoA <=> Acetyl-CoA + H2O + Oxaloacetate (R00351, EC 2.3.3.1). Catalysed by citrate synthase: LHA26_10590.
2) Citrate <=> Isocitrate. Citrate <=> cis-Aconitate + H2O (R01325, EC 4.2.1.3). Catalysed by aconitate hydratase A / 2-methylisocitrate dehydratase: acnA (LHA26_01265). Then: Isocitrate <=> cis-Aconitate + H2O (R01900, EC 4.2.1.3). Catalysed by aconitate hydratase A / 2-methylisocitrate dehydratase: acnA. Alternatively: Citrate <=> Isocitrate (R01324, EC 4.2.1.3). Catalysed by aconitate hydratase A / 2-methylisocitrate dehydratase: acnA.
3) Isocitrate => 2-Oxoglutarate. Isocitrate + NADP+ <=> Oxalosuccinate + NADPH + H+ (R01899, EC 1.1.1.42). Catalysed by isocitrate dehydrogenase: LHA26_14540. Then: Oxalosuccinate <=> 2-Oxoglutarate + CO2 (R00268, EC 1.1.1.42). Catalysed by isocitrate dehydrogenase: LHA26_14540. Alternatively: Isocitrate + NADP+ <=> 2-Oxoglutarate + CO2 + NADPH + H+ (R00267, EC 1.1.1.42). Catalysed by isocitrate dehydrogenase: LHA26_14540.

Reaction sequence 2
1) Pyruvate + Thiamin diphosphate => 2-(alpha-Hydroxyethyl)thiamine diphosphate. Pyruvate + Thiamin diphosphate <=> 2-(alpha-Hydroxyethyl)thiamine diphosphate + CO2 (R00014, EC 1.2.4.1). Catalysed by pyruvate dehydrogenase E1 component subunit alpha: pdhA (LHA26_00685), pdhA (LHA26_19795); pyruvate dehydrogenase E1 component subunit beta: LHA26_00680.
2) 2-(alpha-Hydroxyethyl)thiamine diphosphate + Enzyme N6-(lipoyl)lysine <=> [Dihydrolipoyllysine-residue acetyltransferase] S-acetyldihydrolipoyllysine + Thiamin diphosphate (R03270, EC 1.2.4.1). Catalysed by pyruvate dehydrogenase E1 component subunit alpha: pdhA; pyruvate dehydrogenase E1 component subunit beta: LHA26_00680.
3) [Dihydrolipoyllysine-residue acetyltransferase] S-acetyldihydrolipoyllysine <=> Acetyl-CoA + Enzyme N6-(dihydrolipoyl)lysine. Acetyl-CoA + Enzyme N6-(dihydrolipoyl)lysine <=> CoA + [Dihydrolipoyllysine-residue acetyltransferase] S-acetyldihydrolipoyllysine (R02569, EC 2.3.1.12). Catalysed by pyruvate dehydrogenase E2 component (dihydrolipoyllysine-residue acetyltransferase): LHA26_10945.
- Alternative to steps 1-3: Pyruvate => Acetyl-CoA. Pyruvate + CoA + NAD+ <=> Acetyl-CoA + CO2 + NADH + H+ (R00209, EC 1.2.1.104). Catalysed by pyruvate dehydrogenase E1 component subunit alpha: pdhA; pyruvate dehydrogenase E1 component subunit beta: LHA26_00680; dihydrolipoyl dehydrogenase: LHA26_02010, lpdA (LHA26_03760), lpdA (LHA26_10955); pyruvate dehydrogenase E2 component (dihydrolipoyllysine-residue acetyltransferase): LHA26_10945.
4) Enzyme N6-(dihydrolipoyl)lysine <=> Enzyme N6-(lipoyl)lysine. Enzyme N6-(dihydrolipoyl)lysine + NAD+ <=> Enzyme N6-(lipoyl)lysine + NADH + H+ (R07618, EC 1.8.1.4). Catalysed by dihydrolipoyl dehydrogenase: LHA26_02010, lpdA.

Reaction sequence 3
1) Acetyl-CoA + Oxaloacetate <=> Citrate. Reaction R00351 (LHA26_10590), as in step 1 of reaction sequence 1.
2) Citrate <=> Isocitrate. Reaction R01325 (acnA), as in step 2 of reaction sequence 1. Then: Reaction R01900 (acnA), as in step 2 of reaction sequence 1. Alternatively: Reaction R01324 (acnA), as in step 2 of reaction sequence 1.
3) Isocitrate => 2-Oxoglutarate. Reaction R01899 (LHA26_14540), as in step 3 of reaction sequence 1. Then: Reaction R00268 (LHA26_14540), as in step 3 of reaction sequence 1. Alternatively: Reaction R00267 (LHA26_14540), as in step 3 of reaction sequence 1.
4) 2-Oxoglutarate + Enzyme N6-(lipoyl)lysine => [Dihydrolipoyllysine-residue succinyltransferase] S-succinyldihydrolipoyllysine. 2-Oxoglutarate + Thiamin diphosphate <=> 3-Carboxy-1-hydroxypropyl-ThPP + CO2 (R00621, EC 1.2.4.2). Catalysed by 2-oxoglutarate dehydrogenase E1 component: LHA26_03770. Then: 3-Carboxy-1-hydroxypropyl-ThPP + Enzyme N6-(lipoyl)lysine <=> [Dihydrolipoyllysine-residue succinyltransferase] S-succinyldihydrolipoyllysine + Thiamin diphosphate (R03316, EC 1.2.4.2). Catalysed by 2-oxoglutarate dehydrogenase E1 component: LHA26_03770. Alternatively: 2-Oxoglutarate + Enzyme N6-(lipoyl)lysine <=> [Dihydrolipoyllysine-residue succinyltransferase] S-succinyldihydrolipoyllysine + CO2 (R01700, EC 1.2.4.2). Catalysed by 2-oxoglutarate dehydrogenase E1 component: LHA26_03770.
5) [Dihydrolipoyllysine-residue succinyltransferase] S-succinyldihydrolipoyllysine <=> Succinyl-CoA + Enzyme N6-(dihydrolipoyl)lysine. Succinyl-CoA + Enzyme N6-(dihydrolipoyl)lysine <=> CoA + [Dihydrolipoyllysine-residue succinyltransferase] S-succinyldihydrolipoyllysine (R02570, EC 2.3.1.61). Catalysed by 2-oxoglutarate dehydrogenase E2 component (dihydrolipoamide succinyltransferase): odhB (LHA26_03765).
6) Enzyme N6-(dihydrolipoyl)lysine <=> Enzyme N6-(lipoyl)lysine. Reaction R07618 (LHA26_02010, lpdA), as in step 4 of reaction sequence 2.
7) Succinyl-CoA <=> Succinate. ATP + Succinate + CoA <=> ADP + Orthophosphate + Succinyl-CoA (R00405, EC 6.2.1.5). Catalysed by succinyl-CoA synthetase alpha subunit: sucD (LHA26_03775); succinyl-CoA synthetase beta subunit: sucC (LHA26_07885).
8) Succinate <=> Fumarate. Quinone + Succinate <=> Hydroquinone + Fumarate (R02164, EC 1.3.5.1). Catalysed by succinate dehydrogenase flavoprotein subunit: sdhA (LHA26_03805); succinate dehydrogenase iron-sulfur subunit: LHA26_03800; succinate dehydrogenase membrane anchor subunit: sdhD (LHA26_03810).
9) Fumarate <=> (S)-Malate. (S)-Malate <=> Fumarate + H2O (R01082, EC 4.2.1.2). Catalysed by fumarate hydratase, class I: LHA26_14020; fumarate hydratase, class II: fumC (LHA26_05415), fumC (LHA26_06565).
10) (S)-Malate <=> Oxaloacetate. (S)-Malate + NAD+ <=> Oxaloacetate + NADH + H+ (R00342, EC 1.1.1.37). Catalysed by malate dehydrogenase: mdh (LHA26_03785).

Further reactions
- Oxaloacetate => Phosphoenolpyruvate. GTP + Oxaloacetate <=> GDP + Phosphoenolpyruvate + CO2 (R00431, EC 4.1.1.32). Catalysed by phosphoenolpyruvate carboxykinase (GTP): LHA26_02300.
- Oxaloacetate => Phosphoenolpyruvate. ITP + Oxaloacetate <=> IDP + Phosphoenolpyruvate + CO2 (R00726, EC 4.1.1.32). Catalysed by phosphoenolpyruvate carboxykinase (GTP): LHA26_02300.

This pathway is Citrate cycle (TCA cycle) - Sphingomonas morindae.
KEGG pathway smor00020
Class: Metabolism > Carbohydrate metabolism

The citrate cycle (TCA cycle, Krebs cycle) is an important aerobic pathway for the final steps of the oxidation of carbohydrates and fatty acids. The cycle starts with acetyl-CoA, the activated form of acetate, derived from glycolysis and pyruvate oxidation for carbohydrates and from beta oxidation of fatty acids. The two-carbon acetyl group in acetyl-CoA is transferred to the four-carbon compound of oxaloacetate to form the six-carbon compound of citrate. In a series of reactions two carbons in citrate are oxidized to CO2 and the reaction pathway supplies NADH for use in the oxidative phosphorylation and other metabolic processes. The pathway also supplies important precursor metabolites including 2-oxoglutarate. At the end of the cycle the remaining four-carbon part is transformed back to oxaloacetate. According to the genome sequence data, many organisms seem to lack genes for the full cycle, but contain genes for specific segments.

Modules complete in this genome
- Citrate cycle, first carbon oxidation, oxaloacetate => 2-oxoglutarate (M00010)
- Gluconeogenesis, oxaloacetate => fructose-6P (M00003)
- Pyruvate oxidation, pyruvate => acetyl-CoA (M00307)
